Peptidoglycan biosynthesis in Janthinobacterium tructae

Class: Cell wall biogenesis. Proteins placed by automatic annotation (unreviewed entries).

Member: D-alanine--D-alanine ligase (EC 6.3.2.4). Genes: ddl (FJQ89_22680, A0A4Y6RP92)
  2 D-alanine + ATP = D-alanyl-D-alanine + ADP + phosphate + H(+) [RHEA:11224]
Member: UDP-N-acetylmuramate dehydrogenase (EC 1.3.1.98). Genes: murB (FJQ89_25495, A0A4Y6RK44)
  UDP-N-acetyl-alpha-D-muramate + NADP(+) = UDP-N-acetyl-3-O-(1-carboxyvinyl)-alpha-D-glucosamine + NADPH + H(+) [RHEA:12248]
Member: glutamate racemase (EC 5.1.1.3). Genes: murI (FJQ89_23685, A0A4Y6RKJ5)
  L-glutamate = D-glutamate [RHEA:12813]
Member: UDP-N-acetylmuramoyl-L-alanine--D-glutamate ligase (EC 6.3.2.9). Genes: murD (FJQ89_22660, A0A4Y6RIY3)
  UDP-N-acetyl-alpha-D-muramoyl-L-alanine + D-glutamate + ATP = UDP-N-acetyl-alpha-D-muramoyl-L-alanyl-D-glutamate + ADP + phosphate + H(+) [RHEA:16429]
Member: UDP-N-acetylglucosamine 1-carboxyvinyltransferase (EC 2.5.1.7). Genes: murA (FJQ89_17670, A0A4Y6RIC5)
  phosphoenolpyruvate + UDP-N-acetyl-alpha-D-glucosamine = UDP-N-acetyl-3-O-(1-carboxyvinyl)-alpha-D-glucosamine + phosphate [RHEA:18681]
Member: UDP-N-acetylmuramate--L-alanine ligase (EC 6.3.2.8). Genes: murC (FJQ89_22675, A0A4Y6RKE7)
  UDP-N-acetyl-alpha-D-muramate + L-alanine + ATP = UDP-N-acetyl-alpha-D-muramoyl-L-alanine + ADP + phosphate + H(+) [RHEA:23372]
Member: UDP-N-acetylmuramoyl-L-alanyl-D-glutamate--2,6-diaminopimelate ligase (EC 6.3.2.13). Genes: murE (FJQ89_22645, A0A4Y6RIQ4)
  UDP-N-acetyl-alpha-D-muramoyl-L-alanyl-D-glutamate + meso-2,6-diaminopimelate + ATP = UDP-N-acetyl-alpha-D-muramoyl-L-alanyl-gamma-D-glutamyl-meso-2,6-diaminopimelate + ADP + phosphate + H(+) [RHEA:23676]
Member: peptidoglycan glycosyltransferase (EC 2.4.99.28). Genes: FJQ89_06335 (A0A4Y6RCF3), FJQ89_15915 (A0A4Y6RFE6), mtgA (FJQ89_14615, A0A4Y6RFW8), ftsW (FJQ89_22665, A0A4Y6RIT5), FJQ89_23415 (A0A4Y6RJ54), FJQ89_20420 (A0A4Y6RJA5), rodA (FJQ89_21805, A0A4Y6RJY4), FJQ89_08060 (A0A4Y6RLR7), pbpC (FJQ89_26590, A0A4Y6RP41)
  [GlcNAc-(1->4)-Mur2Ac(oyl-L-Ala-gamma-D-Glu-L-Lys-D-Ala-D-Ala)](n)-di-trans,octa-cis-undecaprenyl diphosphate + beta-D-GlcNAc-(1->4)-Mur2Ac(oyl-L-Ala-gamma-D-Glu-L-Lys-D-Ala-D-Ala)-di-trans,octa-cis-undecaprenyl diphosphate = [GlcNAc-(1->4)-Mur2Ac(oyl-L-Ala-gamma-D-Glu-L-Lys-D-Ala-D-Ala)](n+1)-di-trans,octa-cis-undecaprenyl diphosphate + di-trans,octa-cis-undecaprenyl diphosphate + H(+) [RHEA:23708]
Member: UDP-N-acetylmuramoyl-tripeptide--D-alanyl-D-alanine ligase (EC 6.3.2.10). Genes: murF (FJQ89_22650, A0A4Y6RIZ1)
  D-alanyl-D-alanine + UDP-N-acetyl-alpha-D-muramoyl-L-alanyl-gamma-D-glutamyl-meso-2,6-diaminopimelate + ATP = UDP-N-acetyl-alpha-D-muramoyl-L-alanyl-gamma-D-glutamyl-meso-2,6-diaminopimeloyl-D-alanyl-D-alanine + ADP + phosphate + H(+) [RHEA:28374]
Member: phospho-N-acetylmuramoyl-pentapeptide-transferase (EC 2.7.8.13). Genes: mraY (FJQ89_22655, A0A4Y6RKM0)
  UDP-N-acetyl-alpha-D-muramoyl-L-alanyl-gamma-D-glutamyl-meso-2,6-diaminopimeloyl-D-alanyl-D-alanine + di-trans,octa-cis-undecaprenyl phosphate = di-trans,octa-cis-undecaprenyl diphospho-N-acetyl-alpha-D-muramoyl-L-alanyl-D-glutamyl-meso-2,6-diaminopimeloyl-D-alanyl-D-alanine + UMP [RHEA:28386]
Member: undecaprenyldiphospho-muramoylpentapeptide beta-N-acetylglucosaminyltransferase (EC 2.4.1.227). Genes: murG (FJQ89_22670, A0A4Y6RJ09)
  di-trans,octa-cis-undecaprenyl diphospho-N-acetyl-alpha-D-muramoyl-L-alanyl-D-glutamyl-meso-2,6-diaminopimeloyl-D-alanyl-D-alanine + UDP-N-acetyl-alpha-D-glucosamine = di-trans,octa-cis-undecaprenyl diphospho-[N-acetyl-alpha-D-glucosaminyl-(1->4)]-N-acetyl-alpha-D-muramoyl-L-alanyl-D-glutamyl-meso-2,6-diaminopimeloyl-D-alanyl-D-alanine + UDP + H(+) [RHEA:31227]
Other members. Genes: FJQ89_17030 (A0A4Y6RG75), mrdA (FJQ89_21800, A0A4Y6RIJ1), murJ (FJQ89_25260, A0A4Y6RK87), ftsI (FJQ89_22640, A0A4Y6RKG3)
